D-gluconate degradation in Maudiozyma saulgeensis

Class: Carbohydrate acid metabolism. Proteins placed by automatic annotation (unreviewed entries).

Member: gluconokinase (EC 2.7.1.12). Genes: KASA_0M03597G (A0A1X7R5R4)
  D-gluconate + ATP = 6-phospho-D-gluconate + ADP + H(+) [RHEA:19433]
